23S rRNA modification in Eikenella corrodens KCOM 3110

Genome GCF_003990355.1 (Betaproteobacteria); 8 of 12 orthologous groups present.

- RlmE, 23S rRNA U2552 (ribose-2'-O)-methylase RlmE/FtsJ (COG0293; EC 2.1.1.166): ELB75_RS10920 (WP_126984295.1, 206 aa)
- RlmH, 23S rRNA pseudoU1915 N3-methylase RlmH (COG1576; EC 2.1.1.177): ELB75_RS09240 (WP_126983670.1, 156 aa)
- RlmJ, 23S rRNA A2030 N6-methylase RlmJ (COG2961; EC 2.1.1.266): ELB75_RS07010 (WP_126983316.1, 278 aa)
- RlmK, 23S rRNA G2069 N7-methylase RlmK or C1962 C5-methylase RlmI (COG1092; EC 2.1.1.264): ELB75_RS04545 (WP_126982905.1, 314 aa)
- RlmL, 23S rRNA G2445 N2-methylase RlmL (COG0116; EC 2.1.1.173): ELB75_RS08270 (WP_126984252.1, 385 aa)
- RlmN, 23S rRNA A2503 and tRNA A37 adenine C2-methylase RlmN (COG0820; EC 2.1.1.192): ELB75_RS01060 (WP_126982315.1, 363 aa)
- RlhA, 23S rRNA C2501 and tRNA U34 5'-hydroxylation protein RlhA/YrrN/YrrO (COG0826): ELB75_RS06060 (WP_126983153.1, 453 aa), ELB75_RS08515 (WP_126983557.1, 306 aa), ELB75_RS08535 (WP_241236060.1, 369 aa)
- RluA, 23S rRNA- or tRNA-specific pseudouridine synthase RluA (COG0564; EC 5.4.99.28;EC 5.4.99.29): ELB75_RS07280 (WP_126983356.1, 372 aa), ELB75_RS09970 (WP_126983781.1, 332 aa)
Not found in this genome: RlmF (COG3129), RlmM (COG2933), MrnC (COG1939), YhaM (COG3481)
